ALKAL2
Organism: Pan troglodytes

Receptors in cell-cell communication lists:
- ALK: listed by ConnectomeDB2025; inferred from the human pair; PMID 26630010, 34646012
- LTK: listed by ConnectomeDB2025; inferred from the human pair; PMID 26630010, 34646012